3-deoxy-D-manno-octulosonate biosynthesis in Pseudoprevotella muciniphila

Class: Carbohydrate biosynthesis. Proteins placed by automatic annotation (unreviewed entries).

Sub-pathway: 3-deoxy-D-manno-octulosonate from D-ribulose 5-phosphate
Step 2 of 3: 3-deoxy-8-phosphooctulonate synthase (EC 2.5.1.55). Genes: C7Y71_001065 (A0A5P8E4A1)
  D-arabinose 5-phosphate + phosphoenolpyruvate + H2O = 3-deoxy-alpha-D-manno-2-octulosonate-8-phosphate + phosphate [RHEA:14053]
